Exchange with the medium in the metabolic network seed_Seed227377_1 of Coxiella burnetii (strain RSA 493 / Nine Mile phase I)

- (EX_cpd00067_e): H(+) [extracellular region] <=> H(+) [model boundary]
- (EX_cpd00531_e): Hg(2+) [extracellular region] <=> Hg(2+) [model boundary]
- (EX_cpd00119_e): L-histidine [extracellular region] <=> L-histidine [model boundary]
- (EX_cpd00322_e): L-isoleucine [extracellular region] <=> L-isoleucine [model boundary]
- (EX_cpd00205_e): K(+) [extracellular region] <=> K(+) [model boundary]
- (EX_cpd00637_e): D-methionine [extracellular region] <=> D-methionine [model boundary]
- (EX_cpd00060_e): L-methionine [extracellular region] <=> L-methionine [model boundary]
- (EX_cpd00254_e): Mg(2+) [extracellular region] <=> Mg(2+) [model boundary]
- (EX_cpd00030_e): Mn(2+) [extracellular region] <=> Mn(2+) [model boundary]
- glutaconyl-CoA decarboxylase (EX_cpd00971_e): Na(+) [extracellular region] <=> Na(+) [model boundary]. EC 7.2.4.5
- (EX_cpd00007_e): O2 [extracellular region] <=> O2 [model boundary]
- (EX_cpd00048_e): sulfate [extracellular region] <=> sulfate [model boundary]
- (EX_cpd00264_e): spermidine [extracellular region] <=> spermidine [model boundary]
- (EX_cpd00156_e): L-valine [extracellular region] <=> L-valine [model boundary]
- (EX_cpd00154_e): D-xylose [extracellular region] <=> D-xylose [model boundary]
- (EX_cpd00034_e): Zn(2+) [extracellular region] <=> Zn(2+) [model boundary]
- (BIOMASS_EXT/EX_cpd11416_c): biomass [cytoplasm] <=> biomass [model boundary]
- (EX_cpd11588_e): Gly pro L [extracellular region] <=> Gly pro L [model boundary]
- (EX_cpd11576_e): L methionine R oxide [extracellular region] <=> L methionine R oxide [model boundary]
- (EX_cpd01914_e): L-methionine S-oxide [extracellular region] <=> L-methionine S-oxide [model boundary]
- (EX_cpd00009_e): phosphate [extracellular region] <=> phosphate [model boundary]
- (EX_cpd00073_e): urea [extracellular region] <=> urea [model boundary]
- (EX_cpd00393_e): folate [extracellular region] <=> folate [model boundary]
- (EX_cpd00793_e): thiamine phosphate [extracellular region] <=> thiamine phosphate [model boundary]
- (EX_cpd04097_e): Pb(2+) [extracellular region] <=> Pb(2+) [model boundary]
- (EX_cpd00108_e): D-galactose [extracellular region] <=> D-galactose [model boundary]
- (EX_cpd00107_e): L-leucine [extracellular region] <=> L-leucine [model boundary]
- (EX_cpd00027_e): D-glucose [extracellular region] <=> D-glucose [model boundary]
- (EX_cpd00051_e): L-arginine [extracellular region] <=> L-arginine [model boundary]
- (EX_cpd00063_e): Ca(2+) [extracellular region] <=> Ca(2+) [model boundary]. EC 3.6.3.8
- (EX_cpd01012_e): Cd(2+) [extracellular region] <=> Cd(2+) [model boundary]
- (EX_cpd00099_e): chloride [extracellular region] <=> chloride [model boundary]
- (EX_cpd00011_e): CO2 [extracellular region] <=> CO2 [model boundary]
- (EX_cpd00149_e): Co(2+) [extracellular region] <=> Co(2+) [model boundary]
- (EX_cpd00058_e): Cu(2+) [extracellular region] <=> Cu(2+) [model boundary]
- (EX_cpd00001_e): H2O [extracellular region] <=> H2O [model boundary]
- (EX_cpd10515_e): Fe(2+) [extracellular region] <=> Fe(2+) [model boundary]
- (EX_cpd10516_e): Fe(3+) [extracellular region] <=> Fe(3+) [model boundary]
